Organism: Actinacidiphila oryziradicis. Proteins placed by automatic annotation (unreviewed entries).

Sub-pathway: phosphatidylethanolamine from CDP-diacylglycerol
Step 2 of 2: phosphatidylserine decarboxylase (EC 4.1.1.65). Genes: psd (FCI23_08095, A0A4U0SQD8)
  a 1,2-diacyl-sn-glycero-3-phospho-L-serine + H(+) = a 1,2-diacyl-sn-glycero-3-phosphoethanolamine + CO2 [RHEA:20828]

Pathway: phosphatidylethanolamine biosynthesis (phospholipid metabolism) in Actinacidiphila oryziradicis.
